Organism: Homo sapiens

Predicted complexes listed under this subunit:
FAM20B, [this subunit], P2RX4, CYBC1 [hu.MAP]

Subunit: PIGH